Histidine metabolism - Paraburkholderia dioscoreae
KEGG pathway pdio00340
Organism: Paraburkholderia dioscoreae (Prokaryotes > Bacteria > Betaproteobacteria > Paraburkholderia)
Derived from the reference map by orthology, which does not show that the pathway is active here.
Class: Metabolism > Amino acid metabolism

Histidine degradation, histidine => N-formiminoglutamate => glutamate (module M00045, complete in this genome)
Step 1: L-Histidine => Urocanate. L-Histidine <=> Urocanate + Ammonia (R01168, EC 4.3.1.3). Catalysed by histidine ammonia-lyase: hutH (PDMSB3_1232.1), hutH (PDMSB3_1540), hutH (PDMSB3_2944), PDMSB3_3359.
Step 2: Urocanate => 4-Imidazolone-5-propanoate. 4-Imidazolone-5-propanoate <=> Urocanate + H2O (R02914, EC 4.2.1.49). Catalysed by urocanate hydratase: hutU (PDMSB3_1542).
Step 3: 4-Imidazolone-5-propanoate => N-Formimino-L-glutamate. 4-Imidazolone-5-propanoate + H2O <=> N-Formimino-L-glutamate (R02288, EC 3.5.2.7). Catalysed by imidazolonepropionase: hutI (PDMSB3_1544).
Step 4: N-Formimino-L-glutamate => N-Formyl-L-glutamate. N-Formimino-L-glutamate + H2O <=> N-Formyl-L-glutamate + Ammonia (R02286, EC 3.5.3.13). Catalysed by formimidoylglutamate deiminase: PDMSB3_1545.
Step 5: N-Formyl-L-glutamate => L-Glutamate. N-Formyl-L-glutamate + H2O <=> Formate + L-Glutamate (R00525, EC 3.5.1.68). Catalysed by N-formylglutamate deformylase: PDMSB3_1546.
- Alternative to steps 4-5: N-Formimino-L-glutamate => L-Glutamate. N-Formimino-L-glutamate + H2O <=> L-Glutamate + Formamide (R02285, EC 3.5.3.8). Catalysed by formiminoglutamase: hutG (PDMSB3_1081.1).

Histidine biosynthesis, PRPP => histidine (module M00026, partly present)
Step 1: 5-Phospho-alpha-D-ribose 1-diphosphate <=> 1-(5-Phospho-D-ribosyl)-ATP. 1-(5-Phospho-D-ribosyl)-ATP + Diphosphate <=> ATP + 5-Phospho-alpha-D-ribose 1-diphosphate (R01071, EC 2.4.2.17). Catalysed by ATP phosphoribosyltransferase: hisG (PDMSB3_3997); ATP phosphoribosyltransferase regulatory subunit: hisZ (PDMSB3_2815).
Step 2: 1-(5-Phospho-D-ribosyl)-ATP => Phosphoribosyl-AMP. Reaction R04035. No gene is listed for this step.
Step 3: Phosphoribosyl-AMP => 5-(5-Phospho-D-ribosylaminoformimino)-1-(5-phosphoribosyl)-imidazole-4-carboxamide. Reaction R04037. No gene is listed for this step.
Step 4: 5-(5-Phospho-D-ribosylaminoformimino)-1-(5-phosphoribosyl)-imidazole-4-carboxamide <=> N-(5'-Phospho-D-1'-ribulosylformimino)-5-amino-1-(5''-phospho-D-ribosyl)-4-imidazolecarboxamide (R04640, EC 5.3.1.16). Catalysed by phosphoribosylformimino-5-aminoimidazole carboxamide ribotide isomerase: PDMSB3_0605.1, hisA (PDMSB3_3991).
Step 5: N-(5'-Phospho-D-1'-ribulosylformimino)-5-amino-1-(5''-phospho-D-ribosyl)-4-imidazolecarboxamide => D-erythro-1-(Imidazol-4-yl)glycerol 3-phosphate. N-(5'-Phospho-D-1'-ribulosylformimino)-5-amino-1-(5''-phospho-D-ribosyl)-4-imidazolecarboxamide + L-Glutamine <=> D-erythro-1-(Imidazol-4-yl)glycerol 3-phosphate + 1-(5'-Phosphoribosyl)-5-amino-4-imidazolecarboxamide + L-Glutamate (R04558, EC 4.3.2.10). Catalysed by imidazole glycerol-phosphate synthase subunit HisF: hisF (PDMSB3_3989); imidazole glycerol-phosphate synthase subunit HisH: hisH (PDMSB3_3992).
Step 6: D-erythro-1-(Imidazol-4-yl)glycerol 3-phosphate => 3-(Imidazol-4-yl)-2-oxopropyl phosphate. D-erythro-1-(Imidazol-4-yl)glycerol 3-phosphate <=> 3-(Imidazol-4-yl)-2-oxopropyl phosphate + H2O (R03457, EC 4.2.1.19). Catalysed by imidazoleglycerol-phosphate dehydratase: hisB (PDMSB3_3994).
Step 7: 3-(Imidazol-4-yl)-2-oxopropyl phosphate <=> L-Histidinol phosphate. L-Histidinol phosphate + 2-Oxoglutarate <=> 3-(Imidazol-4-yl)-2-oxopropyl phosphate + L-Glutamate (R03243, EC 2.6.1.9). Catalysed by histidinol-phosphate aminotransferase: hisC (PDMSB3_0408), hisC (PDMSB3_3310), hisC (PDMSB3_3995).
Step 8: L-Histidinol phosphate => L-Histidinol. Reaction R03013. No gene is listed for this step.
Step 9: L-Histidinol => L-Histidinal. L-Histidinol + NAD+ <=> L-Histidinal + NADH + H+ (R03012, EC 1.1.1.23). Catalysed by histidinol dehydrogenase: hisD (PDMSB3_3996).
Step 10: L-Histidinal => L-Histidine. L-Histidinal + H2O + NAD+ <=> L-Histidine + NADH + H+ (R01163, EC 1.1.1.23). Catalysed by histidinol dehydrogenase: hisD.

Further reactions
- L-Histidine => Hercynine. L-Histidine + 3 S-Adenosyl-L-methionine + H+ <=> Hercynine + 3 S-Adenosyl-L-homocysteine (R01169, EC 2.1.1.44). Catalysed by L-histidine Nalpha-methyltransferase: egtD (PDMSB3_1096), egtD (PDMSB3_3352.1).
- Imidazole-4-acetaldehyde => Imidazole-4-acetate. Imidazole-4-acetaldehyde + NAD+ + H2O <=> Imidazole-4-acetate + NADH + H+ (R04065, EC 1.2.1.3). Catalysed by aldehyde dehydrogenase (NAD+): ald (PDMSB3_0340.1), dhaS (PDMSB3_0839.1), PDMSB3_0963.1, puuC (PDMSB3_0992), PDMSB3_1704.1, betB (PDMSB3_2125.1), ald (PDMSB3_2179.1), ald (PDMSB3_2411), PDMSB3_3018.1.

Modules complete in this genome
- Histidine degradation, histidine => N-formiminoglutamate => glutamate (M00045)
